# Tryptophan metabolism - Selaginella moellendorffii
KEGG pathway smo00380
Organism: Selaginella moellendorffii (Eukaryotes > Plants > other Vascular plants > Ferns)
Derived from the reference map by orthology, which does not show that the pathway is active here.
Class: Metabolism > Amino acid metabolism

## Melatonin biosynthesis, plants, tryptophan => serotonin => melatonin (module M00936, partly present)
Step 1: L-Tryptophan => Tryptamine. L-Tryptophan <=> Tryptamine + CO2 (R00685, EC 4.1.1.105, 4.1.1.28). Catalysed by aromatic-L-amino-acid/L-tryptophan decarboxylase: TYDC5-2 (SELMODRAFT_169665), TYDC5-1 (SELMODRAFT_84876).
Step 2: Tryptamine => Serotonin. Reaction R12659. No gene is listed for this step.
Step 3: Serotonin => N-Acetylserotonin. Acetyl-CoA + Serotonin <=> CoA + N-Acetylserotonin (R02911, EC 2.3.1.87). Catalysed by aralkylamine N-acetyltransferase: SELMODRAFT_126619, SELMODRAFT_271611, SELMODRAFT_432148, SELMODRAFT_449074.
Step 4: N-Acetylserotonin => Melatonin. S-Adenosyl-L-methionine + N-Acetylserotonin <=> S-Adenosyl-L-homocysteine + Melatonin (R03130, EC 2.1.1.4). Catalysed by caffeic acid 3-O-methyltransferase / acetylserotonin O-methyltransferase / flavone 3'-O-methyltransferase: COMT1-1 (SELMODRAFT_450944), COMT1-2 (SELMODRAFT_450945).

## Further reactions
- L-Kynurenine => 3-Hydroxy-L-kynurenine. L-Kynurenine + Oxygen + NADPH + H+ <=> 3-Hydroxy-L-kynurenine + NADP+ + H2O (R01960, EC 1.14.13.9). Catalysed by kynurenine 3-monooxygenase: SELMODRAFT_450871.
- 5-Hydroxy-L-tryptophan => Serotonin. 5-Hydroxy-L-tryptophan <=> Serotonin + CO2 (R02701, EC 4.1.1.28). Catalysed by aromatic-L-amino-acid/L-tryptophan decarboxylase: TYDC5-2, TYDC5-1.
- 3-Hydroxyanthranilate => Cinnavalininate. 2 3-Hydroxyanthranilate + 4 Oxygen <=> Cinnavalininate + 2 Superoxide + 2 Hydrogen peroxide + 2 H+ (R02670, EC 1.11.1.6). Catalysed by catalase: SELMODRAFT_102601, SELMODRAFT_106736, SELMODRAFT_140901, SELMODRAFT_167253, SELMODRAFT_178171, SELMODRAFT_438313.
- Indole-3-acetaldehyde => Indole-3-acetate. Indole-3-acetaldehyde + NAD+ + H2O <=> Indole-3-acetate + NADH + H+ (R02678, EC 1.2.1.3). Catalysed by aldehyde dehydrogenase (NAD+): SELMODRAFT_164447, SELMODRAFT_168397, SELMODRAFT_180171, SELMODRAFT_227647, SELMODRAFT_231526, SELMODRAFT_233128, SELMODRAFT_234195, SELMODRAFT_266598, SELMODRAFT_268146, SELMODRAFT_271300, SELMODRAFT_446800; aldehyde dehydrogenase family 7 member A1: SELMODRAFT_164276, SELMODRAFT_230941.
- Indolepyruvate => Indole-3-acetate. Indolepyruvate + NADPH + H+ + Oxygen <=> Indole-3-acetate + NADP+ + H2O + CO2 (R10181, EC 1.14.13.168). Catalysed by indole-3-pyruvate monooxygenase: YUC2 (SELMODRAFT_102211), YUC1-1 (SELMODRAFT_23133), YUC1-2 (SELMODRAFT_64527), YUC3-1 (SELMODRAFT_75206), YUC2-2 (SELMODRAFT_80431), YUC3-2 (SELMODRAFT_87220).
- Indolepyruvate => L-Tryptophan. L-Methionine + Indolepyruvate <=> 4-Methylthio-2-oxobutanoic acid + L-Tryptophan (R12055, EC 2.6.1.-). Catalysed by aromatic aminotransferase: SELMODRAFT_154248, SELMODRAFT_268593.
- (Indol-3-yl)acetamide => Indole-3-acetate. (Indol-3-yl)acetamide + H2O <=> Indole-3-acetate + Ammonia (R03096, EC 3.5.1.4). Catalysed by amidase: SELMODRAFT_11948, SELMODRAFT_11951, SELMODRAFT_172412, SELMODRAFT_234630, SELMODRAFT_234908, SELMODRAFT_441847.
- L-Tryptophan => Indolepyruvate. L-Tryptophan + Pyruvate <=> Indolepyruvate + L-Alanine (R10180, EC 2.6.1.99). Catalysed by L-tryptophan---pyruvate aminotransferase: SELMODRAFT_171289, SELMODRAFT_176918.
- 2-Oxoadipate => Glutaryl-CoA. 2-Oxoadipate + CoA + NAD+ <=> Glutaryl-CoA + CO2 + NADH + H+ (R01933, EC 1.2.1.-). Catalysed by dihydrolipoyl dehydrogenase: SELMODRAFT_116004, SELMODRAFT_134914, SELMODRAFT_270051, SELMODRAFT_445122; 2-oxoglutarate dehydrogenase E2 component (dihydrolipoamide succinyltransferase): SELMODRAFT_163943, SELMODRAFT_227707.
- Crotonoyl-CoA => (S)-3-Hydroxybutanoyl-CoA. (S)-3-Hydroxybutanoyl-CoA <=> Crotonoyl-CoA + H2O (R03026, EC 4.2.1.17). Catalysed by enoyl-CoA hydratase: SELMODRAFT_270403.
- Acetoacetyl-CoA => Acetyl-CoA. 2 Acetyl-CoA <=> CoA + Acetoacetyl-CoA (R00238, EC 2.3.1.9). Catalysed by acetyl-CoA C-acetyltransferase: SELMODRAFT_100946, SELMODRAFT_138839, SELMODRAFT_146037, SELMODRAFT_173909, SELMODRAFT_234869.
- 5-Hydroxykynurenine => 5-Hydroxykynurenamine. 5-Hydroxykynurenamine + CO2 <=> 5-Hydroxykynurenine (R04909, EC 4.1.1.28). Catalysed by aromatic-L-amino-acid/L-tryptophan decarboxylase: TYDC5-2, TYDC5-1.
- 5-Hydroxyindoleacetaldehyde => 5-Hydroxyindoleacetate. 5-Hydroxyindoleacetaldehyde + NAD+ + H2O <=> 5-Hydroxyindoleacetate + H+ + NADH (R04903, EC 1.2.1.3). Catalysed by aldehyde dehydrogenase (NAD+): SELMODRAFT_164447, SELMODRAFT_168397, SELMODRAFT_180171, SELMODRAFT_227647, SELMODRAFT_231526, SELMODRAFT_233128, SELMODRAFT_234195, SELMODRAFT_266598, SELMODRAFT_268146, SELMODRAFT_271300, SELMODRAFT_446800; aldehyde dehydrogenase family 7 member A1: SELMODRAFT_164276, SELMODRAFT_230941.
